pyrimidine deoxyribonucleotides de novo biosynthesis I

Organism: Prunus avium
Source: SweetcherryCyc enzyme list, placed on PMN pathways by enzyme name (computationally predicted pathway/genome database)

Identifier: PWY-7184
Pathway class: Metabolic Clusters; Pyrimidine Deoxyribonucleotide De Novo Biosynthesis
Part of: superpathway of pyrimidine deoxyribonucleotides de novo biosynthesis; superpathway of pyrimidine deoxyribonucleotides de novo biosynthesis (E. coli)
Evidence in the reference record: experimental

Summary (from the reference record of this pathway):
General Background Pyrimidine and purine nucleoside triphosphates are the activated precursors of DNA and RNA. The pyrimidine deoxyribonucleoside triphosphates dCTP and dTTP are incorporated into DNA while the ribonucleoside triphosphates CTP and UTP are incorporated into RNA. In addition, their diphosphates form activated derivatives of other molecules, such as UDP-α-D-glucose, CMP-3-deoxy-β-D-manno-octulosonate and dTDP-α-D-fucopyranose, for use in biosynthesis of polysaccharides, glycoproteins and phospholipids [PMID 9576794, 12369616, 16024685, 16669783]. In addition to de novo biosynthesis, salvage pathways reutilize exogenous free bases and nucleosides and some of the resulting pyrimidine nucleotides can enter the de novo biosynthesis pathways (see pyrimidine ribonucleosides salvage I, pyrimidine nucleobases salvage I and pyrimidine deoxyribonucleosides salvage). The de novo biosynthetic pathways consume relatively large amounts of high energy phosphate and reducing power, and thus organisms prefer to use salvage pathways when possible. However, the de novo biosynthetic pathways are necessary when exogenous precursors are limiting. In order to conserve resources, the de novo pathways are regulated both by allosteric enzymes and at the gene expression level. These essential, evolutionarily conserved biosynthetic and salvage pathways are found in both prokaryotes and eukaryotes. About This Pathway The pathway shown here illustrates the most common route in which pyrimidine ribonucleotides (CDP and UDP) are converted to their corresponding deoxyribonucleotides, and the DNA-specific thymine deoxyribonucleoside triphosphate dTTP is formed. It is found in archaea, bacteria, fungi, plants and animals. Deoxyribonucleotides are synthesized by reduction of ribonucleotides at the C2' position, which in this pathway is catalyzed by the rate-limiting enzyme EC 1.17.4.1, ribonucleoside-diphosphate reductase. Since this enzyme, which plays a central role in DNA replication and repair, can only perform the reduction of nucleoside-diphosphates, the conversion of the product of de novo biosynthesis, UMP, to a deoxyuridine form requires phosphorylation to UDP followed by reduction to dUDP. Likewise, reduction of the first cytidine-nucleotide that is formed de novo, CTP, to a deoxycytidine form requires dephosphorylation to CDP followed by reduction to dCDP. Formation of the DNA-specific end product dTTP requires reductive methylation of dUMP to dTMP by 5,10-methylenetetrahydropteroyl mono-L-glutamate catalyzed by thymidylate synthase, EC 2.1.1.45 (some organisms have an alternative enzyme, as described in pyrimidine deoxyribonucleotides de novo biosynthesis III). The enzyme only accepts the mono-phosphorylated form dUMP. Thus, the first deoxyuridine nucleotide that is formed, dUDP, needs to be converted to the monophosphate form before it can be reduced/methylated. This is achieved in two steps - phosphorylation to dUTP, followed by the removal of a diphosphate group, resulting in dUMP. Once dTMP is formed, two phosphorylations follow to form dTTP. The first step is catalyzed by the highly specific thymidylate kinase, while the second step is catalyzed by the broad substrate range enzyme nucleoside diphosphate kinase. In organisms that contain the enzyme dCTP deaminase (EC 3.5.4.13"), a second route forms dUMP from dCDP (see pyrimidine deoxyribonucleotides de novo biosynthesis II).

Steps:
1. UDP + a reduced thioredoxin => dUDP + an oxidized thioredoxin + H2O (EC 1.17.4.1; UDPREDUCT-RXN)
   enzyme: ribonucleoside-diphosphate reductase, encoded by PAV_SC0000636.1_G110.1.MK, PAV_SC0000667.1_G760.1.BR, PAV_SC0010598.1_G010.1.MK, PAV_SC0001080.1_G990.1.MK, PAV_SC0001099.1_G010.1.MK, PAV_SC0000184.1_G320.1.MK, PAV_SC0000201.1_G310.1.MK, PAV_CO4001001.1_G010.1.MK
2. ATP + dUDP => ADP + dUTP (EC 2.7.4.6; DUDPKIN-RXN)
   no enzyme is linked to this step in the database
3. dUTP + H2O => H+ + dUMP + diphosphate (EC 3.6.1.23, 3.6.1.9; DUTP-PYROP-RXN)
   enzyme: dUTP diphosphatase, encoded by PAV_SC0000078.1_G010.1.MK
4. a 5,10-methylenetetrahydrofolate + dUMP => dTMP + a 7,8-dihydrofolate (EC 2.1.1.45; THYMIDYLATESYN-RXN)
   enzyme: thymidylate synthase, encoded by PAV_SC0001518.1_G040.1.MK
5. ATP + dTMP => ADP + dTDP (EC 2.7.4.12, 2.7.4.13, 2.7.4.9; DTMPKI-RXN)
   enzyme: dTMP kinase, encoded by PAV_SC0001240.1_G110.1.MK, PAV_SC0001710.1_G330.1.MK, PAV_SC0000028.1_G640.1.MK
6. ATP + dTDP => ADP + dTTP (EC 2.7.4.6; DTDPKIN-RXN)
   no enzyme is linked to this step in the database
7. H2O + CTP => H+ + phosphate + CDP (EC 3.6.1.15; RXN-12195)
   no enzyme is linked to this step in the database
8. CDP + a reduced thioredoxin => dCDP + an oxidized thioredoxin + H2O (EC 1.17.4.1; CDPREDUCT-RXN)
   enzyme: ribonucleoside-diphosphate reductase, encoded by PAV_SC0000636.1_G110.1.MK, PAV_SC0000667.1_G760.1.BR, PAV_SC0010598.1_G010.1.MK, PAV_SC0001080.1_G990.1.MK, PAV_SC0001099.1_G010.1.MK, PAV_SC0000184.1_G320.1.MK, PAV_SC0000201.1_G310.1.MK, PAV_CO4001001.1_G010.1.MK
9. ATP + dCDP => ADP + dCTP (EC 2.7.4.6; DCDPKIN-RXN)
   no enzyme is linked to this step in the database

Genes (13): PAV_SC0000636.1_G110.1.MK, PAV_SC0000667.1_G760.1.BR, PAV_SC0010598.1_G010.1.MK, PAV_SC0001080.1_G990.1.MK, RNR1, PAV_SC0000184.1_G320.1.MK, PAV_SC0000201.1_G310.1.MK, PAV_CO4001001.1_G010.1.MK, PAV_SC0000078.1_G010.1.MK, PAV_SC0001518.1_G040.1.MK, PAV_SC0001240.1_G110.1.MK, PAV_SC0001710.1_G330.1.MK, PAV_SC0000028.1_G640.1.MK
